# Vitamin B6 metabolism - Candidatus Bandiella euplotis
KEGG pathway bwf00750
Organism: Candidatus Bandiella euplotis (Prokaryotes > Bacteria > Alphaproteobacteria > Bandiella)
Derived from the reference map by orthology, which does not show that the pathway is active here.
Only part of this genome's gene assignments is listed here.
Class: Metabolism > Metabolism of cofactors and vitamins

## Reactions
- D-Ribose 5-phosphate + D-Glyceraldehyde 3-phosphate + L-Glutamine => Pyridoxal phosphate. D-Ribose 5-phosphate + D-Glyceraldehyde 3-phosphate + L-Glutamine <=> Pyridoxal phosphate + L-Glutamate + 3 H2O + Orthophosphate (R10089, EC 4.3.3.6). Catalysed by pyridoxal 5'-phosphate synthase pdxS subunit: Bandiella_00859; pyridoxal 5'-phosphate synthase pdxT subunit: Bandiella_00860.

## Modules complete in this genome
- Pyridoxal phosphate biosynthesis, R5P + glyceraldehyde-3P + glutamine => pyridoxal-P (M00916)
